ROS detoxification in Photobacterium angustum S14
Subsystem of AGORA2 Photobacterium angustum S14, a genome-scale metabolic model of Photobacterium angustum S14, version 2.01. It holds 3 reactions and 4 genes.
Reactions are grouped by the subsystem they have in other AGORA2 strains.

- 2 proton + 2 superoxide → Hydrogen peroxide + O2 in the cytoplasm. Superoxide Dismutase (EC 1.15.1.1), encoded by Photobacterium_angustum_S14__.RAST.CDS.2357 or Photobacterium_angustum_S14__.RAST.CDS.2366. KEGG R00275; MetaNetX MNXR104498.
- Hydrogen peroxide + Reduced thioredoxin → 2 Water + Oxidized thioredoxin in the cytoplasm. hydrogen peroxide reductase (thioredoxin) (EC 1.11.1.7), encoded by Photobacterium_angustum_S14__.RAST.CDS.326. MetaNetX MNXR84323.
- 2 Hydrogen peroxide → 2 Water + O2 in the cytoplasm. Hydrogen-Peroxide:Hydrogen-Peroxide Oxidoreductase Ec:1.11.1.6, encoded by Photobacterium_angustum_S14__.RAST.CDS.3475. MetaNetX MNXR1045.